MapMan bin: Nutrient uptake > nitrogen assimilation > systemic nitrogen signalling
Species: Lactuca sativa
Database: MapMan bin assignment (PLAZA 5.0)
Identifier: 25.1.1
Parent bin: Nutrient uptake > nitrogen assimilation
Child terms with annotated genes: Nutrient uptake > nitrogen assimilation > systemic nitrogen signalling > signalling polypeptide (CEP) (10); Nutrient uptake > nitrogen assimilation > systemic nitrogen signalling > CEP-receptor kinase (CEPR) (2); Nutrient uptake > nitrogen assimilation > systemic nitrogen signalling > signalling polypeptide (CEPD) (5)

Nutrient uptake > nitrogen assimilation > systemic nitrogen signalling > signalling polypeptide (CEP) (10):
Lsat_1_v5_gn_1_20601, Lsat_1_v5_gn_3_91380, Lsat_1_v5_gn_3_91460, Lsat_1_v5_gn_3_91901, Lsat_1_v5_gn_4_167560, Lsat_1_v5_gn_4_167580, Lsat_1_v5_gn_4_167680, Lsat_1_v5_gn_4_167700, Lsat_1_v5_gn_6_113501, Lsat_1_v5_gn_6_76881

Nutrient uptake > nitrogen assimilation > systemic nitrogen signalling > CEP-receptor kinase (CEPR) (2):
- Lsat_1_v5_gn_6_108000
- Lsat_1_v5_gn_9_76981

Nutrient uptake > nitrogen assimilation > systemic nitrogen signalling > signalling polypeptide (CEPD) (5):
Lsat_1_v5_gn_9_2380, Lsat_1_v5_gn_5_189641, Lsat_1_v5_gn_5_189620, Lsat_1_v5_gn_5_189600, Lsat_1_v5_gn_5_189001
